MapMan bin: Cell wall organisation > cutin and suberin > cuticular lipid formation > monoacylglyceryl ester monomer biosynthesis
Species: Punica granatum
Database: MapMan bin assignment (PLAZA 5.0)
Identifier: 21.9.1.5
Parent bin: Cell wall organisation > cutin and suberin > cuticular lipid formation
Child terms with annotated genes: Cell wall organisation > cutin and suberin > cuticular lipid formation > monoacylglyceryl ester monomer biosynthesis > cutin sn-glycerol-3-phosphate acyltransferase (2); Cell wall organisation > cutin and suberin > cuticular lipid formation > monoacylglyceryl ester monomer biosynthesis > suberin sn-glycerol-3-phosphate acyltransferase (2)

Cell wall organisation > cutin and suberin > cuticular lipid formation > monoacylglyceryl ester monomer biosynthesis > cutin sn-glycerol-3-phosphate acyltransferase (2):
PGR031G3059, PGR042G1404

Cell wall organisation > cutin and suberin > cuticular lipid formation > monoacylglyceryl ester monomer biosynthesis > suberin sn-glycerol-3-phosphate acyltransferase (2):
- PGR044G2303
- PGR142G1472
